Golgi-to-ER retrograde transport

Organism: Saccharomyces cerevisiae
Source: Reactome R-SCE-8856688

Inferred computationally, by protein orthology, from the curated human pathway; names of forms and residue numbers follow that pathway's proteins.

Part of: Intra-Golgi and retrograde Golgi-to-ER traffic
Contains the pathways:
- COPI-independent Golgi-to-ER retrograde traffic
- COPI-dependent Golgi-to-ER retrograde traffic

References, PMID: 23732476, 25233431, 23378591

Genes (sub-pathways included) (35): ARF1, ARF2, COP1, DSL1, EMP24, ERD2, ERP1, ERP2, ERP3, ERP4, ERP5, ERP6, ERV25, ERV29, GCS1, GEA2, GLO3, PLB1, PLB2, PLB3, RET2, RET3, SEC17, SEC18, SEC20, SEC21, SEC26, SEC27, SEC28, SPO1, SPS18, TIP20, UFE1, USE1, YPT1